A KEGG organism pathway
Organism: Bacteroides caecimuris (Prokaryotes > Bacteria > Bacteroidota > Bacteroides)
Derived from the reference map by orthology, which does not show that the pathway is active here.
Only part of this genome's gene assignments is listed here.

[Reactions]
- Palmitoyl-CoA => 3-Dehydrosphinganine. Palmitoyl-CoA + L-Serine <=> 3-Dehydrosphinganine + CoA + CO2 (R01281, EC 2.3.1.50). Catalysed by serine palmitoyltransferase: A4V03_08580.
- 3-Dehydrosphinganine => Oxidized ceramide. 3-Dehydrosphinganine + Acyl-CoA <=> Oxidized ceramide + CoA (R13552, EC 2.3.1.-). Catalysed by bacterial ceramide synthase: A4V03_17755.
- Digalactosylceramide => Galactosylceramide. Digalactosylceramide + H2O <=> Galactosylceramide + D-Galactose (R04019, EC 3.2.1.22). Catalysed by alpha-galactosidase: A4V03_00060, A4V03_14955, A4V03_18990, A4V03_18995, A4V03_19440.
- Lactosylceramide => Glucosylceramide. Lactosylceramide + H2O <=> Glucosylceramide + D-Galactose (R03355, EC 3.2.1.23). Catalysed by beta-galactosidase: A4V03_02660, A4V03_04770, A4V03_19060.
- Gangliotriaosylceramide-II3 sulfate => Lactosylceramide sulfate. Gangliotriaosylceramide-II3 sulfate + H2O <=> Lactosylceramide sulfate + N-Acetyl-D-galactosamine (R12963, EC 3.2.1.52). Catalysed by hexosaminidase: A4V03_00090, A4V03_00565, A4V03_06880, A4V03_06885, A4V03_15000.
- GM4 => Galactosylceramide. Galactosylceramide + N-Acetylneuraminate <=> GM4 + H2O (R04018, EC 3.2.1.18). Catalysed by sialidase-1: A4V03_11370.
- Globoside => alpha-D-Galactosyl-(1->4)-beta-D-galactosyl-(1->4)-beta-D-glucosyl-(1<->1)-ceramide. alpha-D-Galactosyl-(1->4)-beta-D-galactosyl-(1->4)-beta-D-glucosyl-(1<->1)-ceramide + N-Acetyl-D-galactosamine <=> Globoside + H2O (R04184, EC 3.2.1.52). Catalysed by hexosaminidase: A4V03_00090, A4V03_00565, A4V03_06880, A4V03_06885, A4V03_15000.
- alpha-D-Galactosyl-(1->4)-beta-D-galactosyl-(1->4)-beta-D-glucosyl-(1<->1)-ceramide => Lactosylceramide. alpha-D-Galactosyl-(1->4)-beta-D-galactosyl-(1->4)-beta-D-glucosyl-(1<->1)-ceramide + H2O <=> D-Galactose + Lactosylceramide (R03618, EC 3.2.1.22). Catalysed by alpha-galactosidase: A4V03_00060, A4V03_14955, A4V03_18990, A4V03_18995, A4V03_19440.
- N-Acetyl-D-galactosaminyl-(N-acetylneuraminyl)-D-galactosyl-D-glucosylceramide => GM3. N-Acetyl-D-galactosaminyl-(N-acetylneuraminyl)-D-galactosyl-D-glucosylceramide + H2O <=> GM3 + N-Acetyl-D-galactosamine (R04586, EC 3.2.1.52). Catalysed by hexosaminidase: A4V03_00090, A4V03_00565, A4V03_06880, A4V03_06885, A4V03_15000.
- GM3 => Lactosylceramide. Lactosylceramide + N-Acetylneuraminate <=> GM3 + H2O (R03491, EC 3.2.1.18). Catalysed by sialidase-1: A4V03_11370.
- GA2 => Lactosylceramide. GA2 + H2O <=> Lactosylceramide + N-Acetyl-D-galactosamine (R03492, EC 3.2.1.52). Catalysed by hexosaminidase: A4V03_00090, A4V03_00565, A4V03_06880, A4V03_06885, A4V03_15000.

This pathway is Sphingolipid metabolism - Bacteroides caecimuris.
KEGG pathway bcae00600
Class: Metabolism > Lipid metabolism
